Porphyrin metabolism - Primulina huaijiensis
KEGG pathway phua00860
Organism: Primulina huaijiensis (Eukaryotes > Plants > Eudicots > African violet family)
Projected from a reference pathway through KEGG orthologs, so not all of it need apply to this organism.
Only part of this genome's gene assignments is listed here.
Class: Metabolism > Metabolism of cofactors and vitamins

Heme biosynthesis, plants and bacteria, glutamate => heme (module M00121, complete in this genome)
Step 1: L-Glutamate => L-Glutamyl-tRNA(Glu). tRNA(Glu) + L-Glutamate + ATP <=> L-Glutamyl-tRNA(Glu) + Diphosphate + AMP (R05578, EC 6.1.1.17). Catalysed by glutamyl-tRNA synthetase: 140960188, 140960524, 140985719.
Step 2: L-Glutamyl-tRNA(Glu) => (S)-4-Amino-5-oxopentanoate. L-Glutamyl-tRNA(Glu) + NADPH + H+ <=> (S)-4-Amino-5-oxopentanoate + tRNA(Glu) + NADP+ (R04109, EC 1.2.1.70). Catalysed by glutamyl-tRNA reductase: 140961382, 140965776, 140973573.
Step 3: (S)-4-Amino-5-oxopentanoate => 5-Aminolevulinate. 5-Aminolevulinate <=> (S)-4-Amino-5-oxopentanoate (R02272, EC 5.4.3.8). Catalysed by glutamate-1-semialdehyde 2,1-aminomutase: 140989746.
Step 4: 5-Aminolevulinate => Porphobilinogen. 2 5-Aminolevulinate <=> Porphobilinogen + 2 H2O (R00036, EC 4.2.1.24). Catalysed by porphobilinogen synthase: 140968704.
Step 5: Porphobilinogen => Hydroxymethylbilane. 4 Porphobilinogen + H2O <=> Hydroxymethylbilane + 4 Ammonia (R00084, EC 2.5.1.61). Catalysed by hydroxymethylbilane synthase: 140981074, 140987134.
Step 6: Hydroxymethylbilane => Uroporphyrinogen III. Hydroxymethylbilane <=> Uroporphyrinogen III + H2O (R03165, EC 4.2.1.75). Catalysed by uroporphyrinogen-III synthase: 140982822.
Step 7: Uroporphyrinogen III => Coproporphyrinogen III. Uroporphyrinogen III <=> Coproporphyrinogen III + 4 CO2 (R03197, EC 4.1.1.37). Catalysed by uroporphyrinogen decarboxylase: 140977065, 140982689.
Step 8: Coproporphyrinogen III => Protoporphyrinogen IX. Coproporphyrinogen III + Oxygen <=> Protoporphyrinogen IX + 2 CO2 + 2 H2O (R03220, EC 1.3.3.3). Catalysed by coproporphyrinogen III oxidase: 140961295.
Step 9: Protoporphyrinogen IX => Protoporphyrin. Protoporphyrinogen IX + 3 Oxygen <=> Protoporphyrin + 3 Hydrogen peroxide (R03222, EC 1.3.3.4). Catalysed by protoporphyrinogen/coproporphyrinogen III oxidase: 140969428, 140982762, 140986454.
Step 10: Protoporphyrin => Heme. Protoporphyrin + Fe2+ <=> Heme + 2 H+ (R00310, EC 4.98.1.1). Catalysed by protoporphyrin/coproporphyrin ferrochelatase: 140963724, 140975100, 140979860.

Heme biosynthesis, bacteria, glutamyl-tRNA => coproporphyrin III => heme (module M00926, partly present)
Step 1: L-Glutamyl-tRNA(Glu) => (S)-4-Amino-5-oxopentanoate. Reaction R04109 (140961382, 140965776, 140973573), as in step 2 of module M00121.
Step 2: (S)-4-Amino-5-oxopentanoate => 5-Aminolevulinate. Reaction R02272 (140989746), as in step 3 of module M00121.
Step 3: 5-Aminolevulinate => Porphobilinogen. Reaction R00036 (140968704), as in step 4 of module M00121.
Step 4: Porphobilinogen => Hydroxymethylbilane. Reaction R00084 (140981074, 140987134), as in step 5 of module M00121.
Step 5: Hydroxymethylbilane => Uroporphyrinogen III. Reaction R03165 (140982822), as in step 6 of module M00121.
Step 6: Uroporphyrinogen III => Coproporphyrinogen III. Reaction R03197 (140977065, 140982689), as in step 7 of module M00121.
Step 7: Coproporphyrinogen III => Coproporphyrin III. Coproporphyrinogen III + 3 Oxygen <=> Coproporphyrin III + 3 Hydrogen peroxide (R04178, EC 1.3.3.15). Catalysed by protoporphyrinogen/coproporphyrinogen III oxidase: 140969428, 140982762, 140986454.
Step 8: Coproporphyrin III => Fe-coproporphyrin III. Fe-coproporphyrin III + 2 H+ <=> Coproporphyrin III + Fe2+ (R11329, EC 4.99.1.9). Catalysed by protoporphyrin/coproporphyrin ferrochelatase: 140963724, 140975100, 140979860.
Step 9: Fe-coproporphyrin III => Heme. Reaction R11522.

Further reactions
  Uroporphyrinogen III => Precorrin 2. 2 S-Adenosyl-L-methionine + Uroporphyrinogen III <=> 2 S-Adenosyl-L-homocysteine + Precorrin 2 (R03194, EC 2.1.1.107). Catalysed by uroporphyrin-III C-methyltransferase: 140957743, 140958001.
  Uroporphyrinogen I => Coproporphyrinogen I. Uroporphyrinogen I <=> Coproporphyrinogen I + 4 CO2 (R04972, EC 4.1.1.37). Catalysed by uroporphyrinogen decarboxylase: 140977065, 140982689.
  Protoporphyrin => Magnesium protoporphyrin. ATP + Protoporphyrin + Magnesium cation + H2O <=> ADP + Orthophosphate + Magnesium protoporphyrin + 2 H+ (R03877, EC 6.6.1.1). Catalysed by magnesium chelatase subunit H: 140963555; magnesium chelatase subunit D: 140959111; magnesium chelatase subunit I: 140984433, 140987909.
  Magnesium protoporphyrin => Magnesium protoporphyrin monomethyl ester. S-Adenosyl-L-methionine + Magnesium protoporphyrin <=> S-Adenosyl-L-homocysteine + Magnesium protoporphyrin monomethyl ester (R04237, EC 2.1.1.11). Catalysed by magnesium-protoporphyrin O-methyltransferase: 140957350.
  Magnesium protoporphyrin monomethyl ester => 13(1)-Hydroxy-magnesium-protoporphyrin IX 13-monomethyl ester. Magnesium protoporphyrin monomethyl ester + NADPH + H+ + Oxygen <=> 13(1)-Hydroxy-magnesium-protoporphyrin IX 13-monomethyl ester + NADP+ + H2O (R06265, EC 1.14.13.81). Catalysed by magnesium-protoporphyrin IX monomethyl ester (oxidative) cyclase: 140961471, 140968139.
  13(1)-Hydroxy-magnesium-protoporphyrin IX 13-monomethyl ester => 13(1)-Oxo-magnesium-protoporphyrin IX 13-monomethyl ester. 13(1)-Hydroxy-magnesium-protoporphyrin IX 13-monomethyl ester + NADPH + H+ + Oxygen <=> 13(1)-Oxo-magnesium-protoporphyrin IX 13-monomethyl ester + NADP+ + 2 H2O (R06266, EC 1.14.13.81). Catalysed by magnesium-protoporphyrin IX monomethyl ester (oxidative) cyclase: 140961471, 140968139.
  13(1)-Oxo-magnesium-protoporphyrin IX 13-monomethyl ester => Divinylprotochlorophyllide. 13(1)-Oxo-magnesium-protoporphyrin IX 13-monomethyl ester + NADPH + H+ + Oxygen <=> Divinylprotochlorophyllide + NADP+ + 2 H2O (R06267, EC 1.14.13.81). Catalysed by magnesium-protoporphyrin IX monomethyl ester (oxidative) cyclase: 140961471, 140968139.
  Protochlorophyllide => Chlorophyllide. Chlorophyllide + NADP+ <=> Protochlorophyllide + NADPH + H+ (R03845, EC 1.3.1.33). Catalysed by protochlorophyllide reductase: 140960355, 140976741, 140979385, 140980441.
  Chlorophyllide => Chlorophyll a. Chlorophyllide + Phytyl diphosphate <=> Chlorophyll a + Diphosphate (R06284, EC 2.5.1.62). Catalysed by chlorophyll/bacteriochlorophyll a synthase: 140969084, 140977777.
  Chlorophyllide => 7(1)-Hydroxychlorophyllide a. Chlorophyllide + Oxygen + NADPH + H+ <=> 7(1)-Hydroxychlorophyllide a + H2O + NADP+ (R08203, EC 1.14.13.122). Catalysed by chlorophyllide a oxygenase: 140961915, 140971625.
  7(1)-Hydroxychlorophyllide a => Chlorophyllide b. 7(1)-Hydroxychlorophyllide a + Oxygen + NADPH + H+ <=> Chlorophyllide b + 2 H2O + NADP+ (R08204, EC 1.14.13.122). Catalysed by chlorophyllide a oxygenase: 140961915, 140971625.
  Chlorophyllide b => 7(1)-Hydroxychlorophyllide a. 7(1)-Hydroxychlorophyllide a + NAD+ <=> Chlorophyllide b + NADH + H+ (R08914, EC 1.1.1.294). Catalysed by chlorophyll(ide) b reductase: 140961205, 140965755.
  Pheophorbide a => Red chlorophyll catabolite. Pheophorbide a + 2 Reduced ferredoxin + 2 H+ + Oxygen <=> Red chlorophyll catabolite + 2 Oxidized ferredoxin (R08921, EC 1.14.15.17). Catalysed by pheophorbide a oxygenase: 140957267, 140973140.
  Bacteriochlorophyllide b => Geranylgeranyl bacteriochlorophyllide b. Bacteriochlorophyllide b + Geranylgeranyl diphosphate <=> Geranylgeranyl bacteriochlorophyllide b + Diphosphate (R11517, EC 2.5.1.133). Catalysed by chlorophyll/bacteriochlorophyll a synthase: 140969084, 140977777.
  Geranylgeranyl bacteriochlorophyllide b => Bacteriochlorophyll b. Geranylgeranyl bacteriochlorophyllide b + 3 NADPH + 3 H+ <=> Bacteriochlorophyll b + 3 NADP+ (R11518, EC 1.3.1.111). Catalysed by geranylgeranyl diphosphate/geranylgeranyl-bacteriochlorophyllide a reductase: 140972896.
  Bacteriochlorophyllide a => Geranylgeranyl bacteriochlorophyllide a. Geranylgeranyl diphosphate + Bacteriochlorophyllide a <=> Geranylgeranyl bacteriochlorophyllide a + Diphosphate (R11514, EC 2.5.1.133). Catalysed by chlorophyll/bacteriochlorophyll a synthase: 140969084, 140977777.
  Geranylgeranyl bacteriochlorophyllide a => Bacteriochlorophyll a. Bacteriochlorophyll a + 3 NADP+ <=> Geranylgeranyl bacteriochlorophyllide a + 3 NADPH + 3 H+ (R11226, EC 1.3.1.111). Catalysed by geranylgeranyl diphosphate/geranylgeranyl-bacteriochlorophyllide a reductase: 140972896.
  Chlorophyllide b => 7(1)-Hydroxychlorophyllide a. 7(1)-Hydroxychlorophyllide a + NADP+ <=> Chlorophyllide b + NADPH + H+ (R08915, EC 1.1.1.294). Catalysed by chlorophyll(ide) b reductase: 140961205, 140965755.
  Chlorophyllide b => Chlorophyll b. Chlorophyllide b + Phytyl diphosphate <=> Chlorophyll b + Diphosphate (R09067, EC 2.5.1.62). Catalysed by chlorophyll/bacteriochlorophyll a synthase: 140969084, 140977777.
  Chlorophyll b => 7(1)-Hydroxychlorophyll a. 7(1)-Hydroxychlorophyll a + NAD+ <=> Chlorophyll b + NADH + H+ (R09069, EC 1.1.1.294). Catalysed by chlorophyll(ide) b reductase: 140961205, 140965755.
  7(1)-Hydroxychlorophyll a => Chlorophyll a. 7(1)-Hydroxychlorophyll a + 2 Reduced ferredoxin + 2 H+ <=> Chlorophyll a + 2 Oxidized ferredoxin + H2O (R09071, EC 1.17.7.2). Catalysed by 7-hydroxymethyl chlorophyll a reductase: 140963608.
  Chlorophyll b => 7(1)-Hydroxychlorophyll a. 7(1)-Hydroxychlorophyll a + NADP+ <=> Chlorophyll b + NADPH + H+ (R09070, EC 1.1.1.294). Catalysed by chlorophyll(ide) b reductase: 140961205, 140965755.
  Divinylprotochlorophyllide => Divinyl chlorophyllide a. Divinyl chlorophyllide a + NADP+ <=> Divinylprotochlorophyllide + NADPH + H+ (R06286, EC 1.3.1.33). Catalysed by protochlorophyllide reductase: 140960355, 140976741, 140979385, 140980441.
  Divinyl chlorophyllide a => Chlorophyllide. Divinyl chlorophyllide a + NADPH + H+ <=> Chlorophyllide + NADP+ (R06272, EC 1.3.1.75). Catalysed by divinyl chlorophyllide a 8-vinyl-reductase: 140985127.
  Divinylprotochlorophyllide => Protochlorophyllide. Divinylprotochlorophyllide + NADPH + H+ <=> Protochlorophyllide + NADP+ (R06896, EC 1.3.1.75). Catalysed by divinyl chlorophyllide a 8-vinyl-reductase: 140985127.
  Fe2+ => Fe3+. Oxygen + 4 Fe2+ + 4 H+ <=> 4 Fe3+ + 2 H2O (R00078, EC 1.16.3.1). Catalysed by ferritin heavy chain: 140965955, 140972988, 140977033; frataxin: 140958334.
  Heme => Heme O. Heme + H2O + trans,trans-Farnesyl diphosphate <=> Heme O + Diphosphate (R07411, EC 2.5.1.141). Catalysed by heme o synthase: 140970645.
  Heme O => Heme A. Heme O + H2O + 2 Acceptor <=> Heme A + 2 Reduced acceptor (R07412, EC 1.17.99.9). Catalysed by heme a synthase: 140960421.
  Heme => Biliverdin + Fe2+. Heme + 6 Reduced ferredoxin + 3 Oxygen + 6 H+ <=> Biliverdin + Fe2+ + CO + 6 Oxidized ferredoxin + 3 H2O (R11579, EC 1.14.15.20). Catalysed by heme oxygenase (biliverdin-producing, ferredoxin): 140971374, 140991704.

Modules complete in this genome
  Heme biosynthesis, plants and bacteria, glutamate => heme (M00121)
